Vancomycin resistance - Tsukamurella pulmonis
KEGG pathway tpul01502
Organism: Tsukamurella pulmonis (Prokaryotes > Bacteria > Actinomycetota > Tsukamurella)
Projected from a reference pathway through KEGG orthologs, so not all of it need apply to this organism.
Class: Human Diseases > Drug resistance: antimicrobial

Vancomycin (VCM) is a glycopeptide antibiotic agent that inhibits the synthesis of peptidolgycan in the production of bacterial cell walls. It is active in most Gram-positive bacteria and acts by binding to the D-Ala-D-Ala C-terminus of pentapeptide, thus blocking the addition of subunits to the peptidoglycan backbone. The resistance to VCM was first described among enterococci in the late 1980s in Europe. Subsequently, vancomycin-resistant enteococci (VRE) have been observed in many countries. The genes encoding resistance are carried on plasmids that can tranfer themselves from cell to cell and on tranponsons that can jump from plamids to the chromosome. Up to now, at least six resistance operon types are characterized, namely VanA, VanB, VanC, VanD, VanE and VanG. The VanA and VanB operons are detected on plasmids or in the chromosome, whereas the rest are found in the chromosome. In addition, Streptomyces, which is non-pathogenic, non-glycopeptide-producing actinomycete, also shows high-level resistance to VCM. In Streptomyces, novel genes (vanK and vanJ) are characterized with no counterparts found in the resistance clusters of pathogenic bacteria. The expression of vancomycin resistance pathway is induced by the VanS-VanR two component system, and D-Ala-D-Lac or D-Ala-D-Ser dipsipeptides are formed in place of D-Ala-D-Ala dipeptide. Thus, VCM cannot bind to pentadepsipeptide[D-Lac] or pentadepsipeptide[D-Ser]. The D-Ala-D-Lac variation shows high levels of resistance to VCM, especially in VanA type, wheras the D-Ala-D-Ser variation shows low levels of resistance. The modified pepidoglycan can interact with cross-linking enzymes (PBPs), thus cell wall is successfully formed.

Genes:
* ddl (TPB0596_16380): D-alanine--D-alanine ligase [K01921; EC 6.3.2.4]
* alr (TPB0596_10880): alanine racemase [K01775; EC 5.1.1.1]
* murF (TPB0596_18700): UDP-N-acetylmuramoyl-tripeptide--D-alanyl-D-alanine ligase [K01929; EC 6.3.2.10]
* mraY (TPB0596_18710): phospho-N-acetylmuramoyl-pentapeptide-transferase [K01000; EC 2.7.8.13]
* murG (TPB0596_18740): UDP-N-acetylglucosamine--N-acetylmuramyl-(pentapeptide) pyrophosphoryl-undecaprenol N-acetylglucosamine transferase [K02563; EC 2.4.1.227]
* TPB0596_01950: hypothetical protein [K07260; EC 3.4.17.14]
* TPB0596_19650: D-alanyl-D-alanine carboxypeptidase [K07260; EC 3.4.17.14]
